A KEGG organism pathway
Organism: Paracoccus sediminicola (Prokaryotes > Bacteria > Alphaproteobacteria > Paracoccus)
Genes are placed on KEGG's reference pathway by orthology. The organism may not use every step.
Only part of this genome's gene assignments is listed here.

## Reaction sequence 1 (genes listed for only part of it)
(1) Acetyl-CoA + Oxaloacetate <=> Citrate. Citrate + CoA <=> Acetyl-CoA + H2O + Oxaloacetate (R00351, EC 2.3.3.1, 2.3.3.5). Catalysed by citrate synthase: gltA (PAF18_04585); 2-methylcitrate synthase: prpC (PAF18_10530).
(2) Citrate <=> cis-Aconitate. Citrate <=> cis-Aconitate + H2O (R01325, EC 4.2.1.3). Catalysed by aconitate hydratase A / 2-methylisocitrate dehydratase: acnA (PAF18_01045).
(3) cis-Aconitate <=> Isocitrate. Isocitrate <=> cis-Aconitate + H2O (R01900, EC 4.2.1.3). Catalysed by aconitate hydratase A / 2-methylisocitrate dehydratase: acnA.
(4) Isocitrate => Glyoxylate. Reaction R00479.
(5) Acetyl-CoA + Glyoxylate <=> (S)-Malate. (S)-Malate + CoA <=> Acetyl-CoA + H2O + Glyoxylate (R00472, EC 2.3.3.9). Catalysed by malate synthase: PAF18_14565.
(6) (S)-Malate <=> Oxaloacetate. (S)-Malate + NAD+ <=> Oxaloacetate + NADH + H+ (R00342, EC 1.1.1.37). Catalysed by malate dehydrogenase: mdh (PAF18_07580).

## Further reactions
* Acetyl-CoA => Acetoacetyl-CoA. 2 Acetyl-CoA <=> CoA + Acetoacetyl-CoA (R00238, EC 2.3.1.9). Catalysed by acetyl-CoA C-acetyltransferase: PAF18_10745, PAF18_14750.
* Acetoacetyl-CoA => (R)-3-Hydroxybutanoyl-CoA. (R)-3-Hydroxybutanoyl-CoA + NADP+ <=> Acetoacetyl-CoA + NADPH + H+ (R01977, EC 1.1.1.36). Catalysed by acetoacetyl-CoA reductase: phbB (PAF18_10750).
* Glycolate + Oxygen <=> Glyoxylate + Hydrogen peroxide (R00475, EC 1.1.3.15). Catalysed by glycolate dehydrogenase FAD-binding subunit: PAF18_05965; glycolate dehydrogenase iron-sulfur subunit: glcF (PAF18_05960).
* Hydrogen peroxide => Oxygen. 2 Hydrogen peroxide <=> Oxygen + 2 H2O (R00009, EC 1.11.1.6). Catalysed by catalase: PAF18_16035.
* Glyoxylate + L-Glutamate => 2-Oxoglutarate + Glycine. Glycine + 2-Oxoglutarate <=> Glyoxylate + L-Glutamate (R00372, EC 2.6.1.44). Catalysed by alanine-glyoxylate transaminase / serine-glyoxylate transaminase / serine-pyruvate transaminase: PAF18_02870.
* Glyoxylate => Glycine. L-Alanine + Glyoxylate <=> Pyruvate + Glycine (R00369, EC 2.6.1.44). Catalysed by alanine-glyoxylate transaminase / serine-glyoxylate transaminase / serine-pyruvate transaminase: PAF18_02870.
* L-Serine + Glyoxylate <=> Hydroxypyruvate + Glycine (R00588, EC 2.6.1.45). Catalysed by alanine-glyoxylate transaminase / serine-glyoxylate transaminase / serine-pyruvate transaminase: PAF18_02870.
* Glycine => Ammonia. Glycine + Tetrahydrofolate + NAD+ <=> 5,10-Methylenetetrahydrofolate + Ammonia + CO2 + NADH + H+ (R01221, EC 1.4.1.27). Catalysed by glycine cleavage system P protein (glycine dehydrogenase): gcvP (PAF18_13765); dihydrolipoyl dehydrogenase: lpdA (PAF18_01400), lpdA (PAF18_07765); glycine cleavage system T protein (aminomethyltransferase): gcvT (PAF18_13755); glycine cleavage system H protein: gcvH (PAF18_13760).
* Formate <=> CO2. Formate + NAD+ <=> H+ + CO2 + NADH (R00519, EC 1.17.1.9). Catalysed by formate dehydrogenase major subunit: fdnG (PAF18_05615); formate dehydrogenase iron-sulfur subunit: fdxH (PAF18_05610).
* Glycolate => Glyoxylate. Glycolate + Acceptor <=> Glyoxylate + Reduced acceptor (R00476, EC 1.1.99.14). Catalysed by glycolate dehydrogenase FAD-binding subunit: PAF18_05965; glycolate dehydrogenase iron-sulfur subunit: glcF.
* D-Glycerate => 2-Phospho-D-glycerate. D-Glycerate + ATP <=> 2-Phospho-D-glycerate + ADP (R08572, EC 2.7.1.165). Catalysed by glycerate 2-kinase: PAF18_03275.
* Acetate => Acetyl-CoA. ATP + Acetate + CoA <=> AMP + Diphosphate + Acetyl-CoA (R00235, EC 6.2.1.1). Catalysed by acetyl-CoA synthetase: acs (PAF18_06810).
* 4-Hydroxy-2-oxoglutarate <=> Pyruvate + Glyoxylate (R00470, EC 4.1.3.42). Catalysed by 2-dehydro-3-deoxyphosphogluconate aldolase / (4S)-4-hydroxy-2-oxoglutarate aldolase: eda (PAF18_07780).
* N-Formylderivatives => Formate. 10-Formyltetrahydrofolate + H2O <=> Formate + Tetrahydrofolate (R00944, EC 3.5.1.10). Catalysed by formyltetrahydrofolate deformylase: purU (PAF18_06915).

Name of this pathway: Glyoxylate and dicarboxylate metabolism - Paracoccus sediminicola
KEGG pathway pdim00630
Class: Metabolism > Carbohydrate metabolism

## Modules complete in this genome
* Glyoxylate cycle (M00012)
* Glycine cleavage system (M00621)
